Organism: Secale cereale
Source: MapMan bin assignment (PLAZA 5.0)

Genes assigned to this bin (37):
GWHGASIY001528, GWHGASIY001600, GWHGASIY001760, GWHGASIY003043, GWHGASIY004738, GWHGASIY004740, GWHGASIY004745, GWHGASIY005001, GWHGASIY008363, GWHGASIY008968, GWHGASIY009829, GWHGASIY010251, GWHGASIY011258, GWHGASIY011261, GWHGASIY013645, GWHGASIY013969, GWHGASIY014491, GWHGASIY014677, GWHGASIY014678, GWHGASIY015835, GWHGASIY019011, GWHGASIY019012, GWHGASIY021533, GWHGASIY021550, GWHGASIY021553,
GWHGASIY021554, GWHGASIY027412, GWHGASIY028144, GWHGASIY028242, GWHGASIY028816, GWHGASIY034090, GWHGASIY034190, GWHGASIY039243, GWHGASIY039244, GWHGASIY039572, GWHGASIY039779, GWHGASIY039947

MapMan bin: Phytohormone action > auxin > perception and signal transduction > transcriptional repressor (IAA/AUX)
Identifier: 11.2.2.2
Parent bin: Phytohormone action > auxin > perception and signal transduction
